Organism: Candidatus Frankia alpina. Proteins placed by automatic annotation (unreviewed entries).

Member: coproporphyrinogen III oxidase (coproporphyrin-forming) (EC 1.3.3.15). Genes: hemG (E7Y31_09900, A0A4S5ERF7)
  coproporphyrinogen III + 3 O2 = coproporphyrin III + 3 H2O2 [RHEA:43436]
Member: coproporphyrin ferrochelatase (EC 4.99.1.9). Genes: cpfC (E7Y31_00340, A0A4S5EUX9)
  Fe-coproporphyrin III + 2 H(+) = coproporphyrin III + Fe(2+) [RHEA:49572]

Pathway: protoheme biosynthesis (porphyrin-containing compound metabolism) in Candidatus Frankia alpina.
